Gluconeogenesis in Lentibacillus amyloliquefaciens

Class: Carbohydrate biosynthesis. Proteins placed by automatic annotation (unreviewed entries).

Member: glucose-6-phosphate isomerase (EC 5.3.1.9). Genes: pgi (AOX59_00595, A0A0U3NKC0)
  alpha-D-glucose 6-phosphate = beta-D-fructose 6-phosphate [RHEA:11816]
Member: triose-phosphate isomerase (EC 5.3.1.1). Genes: tpiA (AOX59_18610, A0A0U4FIN4)
  D-glyceraldehyde 3-phosphate = dihydroxyacetone phosphate [RHEA:18585]
Member: phosphoenolpyruvate carboxykinase (ATP) (EC 4.1.1.49). Genes: pckA (AOX59_07320, A0A0U3W5I2)
  oxaloacetate + ATP = phosphoenolpyruvate + ADP + CO2 [RHEA:18617]
Member: L-serine ammonia-lyase (EC 4.3.1.17). Genes: AOX59_01730 (A0A0U4FI44)
  L-serine = pyruvate + NH4(+) [RHEA:19169]
